Galactose metabolism in Kitasatospora viridis

Class: Carbohydrate metabolism. Proteins placed by automatic annotation (unreviewed entries).

Member: UDP-glucose--hexose-1-phosphate uridylyltransferase (EC 2.7.7.12). Genes: FHX73_12674 (A0A561TWT3), FHX73_112054 (A0A561UFV6)
  alpha-D-galactose 1-phosphate + UDP-alpha-D-glucose = alpha-D-glucose 1-phosphate + UDP-alpha-D-galactose [RHEA:13989]
Member: UDP-glucose 4-epimerase (EC 5.1.3.2). Genes: FHX73_14341 (A0A561T6Y1), FHX73_112053 (A0A561UFX2), FHX73_113955 (A0A561UL62), FHX73_114552 (A0A561UMT6)
  UDP-alpha-D-glucose = UDP-alpha-D-galactose [RHEA:22168]
